Protein biosynthesis > ribosome biogenesis > rRNA biosynthesis > post-transcriptional rRNA modification > methylation > rRNA guanosine methyltransferase (RID2/Bud23/WBSCR22)
Spirodela polyrhiza, MapMan bin assignment (PLAZA 5.0)

Identifier: 17.1.1.2.1.4
Parent bin: Protein biosynthesis > ribosome biogenesis > rRNA biosynthesis > post-transcriptional rRNA modification > methylation

Genes assigned to this bin (1):
- Spipo20G0034100
